Acinetobacter seifertii AS42
============================

Carbohydrate-active enzymes of this genome, by CAZy family (locus or protein name [GenBank protein]).
Taxonomy ID: 1530123
Lineage: cellular organisms; Bacteria; Pseudomonadati; Pseudomonadota; Gammaproteobacteria; Moraxellales; Moraxellaceae; Acinetobacter; Acinetobacter calcoaceticus/baumannii complex
Glycoside Hydrolases (GH) in 23 proteins; GlycosylTransferases (GT) in 21 proteins; Carbohydrate Esterases (CE) in 4 proteins; Carbohydrate-Binding Modules (CBM) in 5 proteins

GH3
  IC779_02500 (NagZ) [QOD73664.1]
GH19
  IC779_07340 [QOD74517.1]
GH23
  IC779_17350 [QOD72782.1]
  IC779_15575 [QOD72477.1]
  IC779_08945 [QOD74804.1]
  IC779_00960 [QOD73388.1]
  IC779_15590 [QOD75150.1]
GH23+CBM50+CBM50+CBM50+CBM50+CBM50+CBM50+CBM50+CBM50
  IC779_05575 [QOD74197.1]
GH24
  IC779_13865 [QOD72168.1]
  IC779_05420 [QOD74172.1]
  IC779_08985 [QOD74810.1]
GH25
  IC779_01010 [QOD73397.1]
GH103
  IC779_19780 [QOD75201.1]
  IC779_13195 (MltB) [QOD72043.1]
GH108
  IC779_14995 [QOD72377.1]
  IC779_06410 [QOD74348.1]
GHnc
  IC779_20220 (fragment) [QOD75215.1]
  IC779_05345 [QOD74160.1]
  IC779_13915 [QOD72178.1]
  IC779_19970 [QOD75290.1]
  IC779_14470 (MltG) [QOD72277.1]
  IC779_13200 [QOD75134.1]
GT2
  IC779_00340 [QOD73281.1]
  IC779_04640 (PgaC) [QOD74033.1]
  IC779_12170 (PgaC) [QOD71860.1]
  IC779_00330 [QOD73279.1]
  IC779_12710 [QOD71956.1]
  IC779_14260 [QOD72241.1]
  IC779_14785 [QOD72339.1]
  IC779_16900 [QOD72707.1]
GT4
  IC779_02510 [QOD75012.1]
  IC779_02180 [QOD73606.1]
  IC779_16895 [QOD72706.1]
GT19
  IC779_09290 (LpxB) [QOD74863.1]
GT20
  IC779_03895 [QOD73902.1]
GT25
  IC779_16885 [QOD72704.1]
GT28
  IC779_19030 (MurG) [QOD73072.1]
GT30
  IC779_18915 [QOD73050.1]
GT51
  IC779_13025 (MrcB) [QOD72013.1]
  IC779_18235 (PonA) [QOD72938.1]
  IC779_04890 (MtgA) [QOD74077.1]
GT119
  IC779_13190 (RodA) [QOD72042.1]
GTnc
  IC779_16880 [QOD75166.1]
CE4
  IC779_19105 (PuuE) [QOD73085.1]
  IC779_12175 (PgaB) [QOD71861.1]
CE4+GH153
  IC779_04635 (PgaB) [QOD74032.1]
CE11
  IC779_19000 [QOD73066.1]
CBM50
  IC779_13625 [QOD72123.1]
  IC779_03980 (LysM) [QOD73919.1]
  IC779_00890 [QOD73379.1]
  IC779_19190 [QOD73099.1]